One subsystem of 2008672.3 (emmamglass/ProbioticsAndWomensHealth), a genome-scale metabolic model of Avrilella dinanensis: 17 reactions and 16 genes.
The model file names no subsystems; reactions are grouped by the subsystem or pathway that their identifiers have in BiGG, VMH, KEGG or MetaCyc, so a group may be only a fragment of its pathway.
Gene identifiers with a prefix, such as pay:PAU_01876, appear to be sequence matches in KEGG and can belong to other species.

1. Udp-4-Deoxy-4-Formamido-L-Arabinose:Undecaprenyl-Phosphate 4-Deoxy-4-Formamido-L-Arabinosyltransferase, EC 2.4.2.-, 2.7.8.30
   Undecaprenylphosphate + UDP-L-Ara4FN + H+ <-> Undecaprenyl phosphate alpha-L-Ara4FN + UDP  (cytosol)
   Genes: pay:PAU_01876 or dbr:Deba_2097

2. chitobiose N-acetylglucosaminohydrolase, EC 3.2.1.52
   Chitobiose + H2O <-> 2 N-Acetyl-beta-D-glucosamine  (cytosol)
   Genes: ecog:FIV45_17100 or mpw:MPR_1409 or gdj:Gdia_1396

3. rxn07474, EC 2.6.1.87, 2.6.1.92
   UDP-L-Ara4O + L-Glutamate <-> UDP-L-Ara4N + 2-Oxoglutarate  (cytosol)
   Genes: hpak:JT17_03390

4. N-Acetylmuramate 6-Phosphate Hydro-Lyase (N-Acetyl-D-Glucosamine 6-Phosphate Forming), EC 4.2.1.126
   2-acetamido-3-O-[(1R)-1-carboxylatoethyl]-2-deoxy-6-O-phosphonato-beta-D-glucopyranose + H2O <-> N-Acetyl-D-glucosamine 6-phosphate + D-Lactate  (cytosol)
   Genes: fpsz:AMR72_01170

5. CDP-4-dehydro-3,6-dideoxy-D-glucose:NAD+ 3-oxydoreductase, EC 1.17.1.1
   CDP-4-dehydro-3,6-dideoxy-D-glucose + H2O + NAD <-> CDP-4-dehydro-6-deoxy-D-glucose + NADH + H+  (cytosol)
   Genes: chae:CH06BL_08480

6. CDP-4-dehydro-3,6-dideoxy-D-glucose:NADP+ 3-oxydoreductase, EC 1.17.1.1
   H2O + NADP + CDP-4-dehydro-3,6-dideoxy-D-glucose <-> NADPH + H+ + CDP-4-dehydro-6-deoxy-D-glucose  (cytosol)
   Genes: chae:CH06BL_08480

7. N-acetylglucosamine-1-phosphate uridyltransferase, EC 2.7.7.23
   UTP + 2-acetamido-2-deoxy-1-O-phosphonato-alpha-D-glucopyranose <-> PPi + UDP-N-acetylglucosamine  (cytosol)

8. UDP-N-acetyl-D-glucosamine 4-epimerase, EC 5.1.3.2, 5.1.3.7
   UDP-N-acetylglucosamine <-> UDP-N-acetyl-D-galactosamine  (cytosol)
   Genes: ran:Riean_0758 or myz:BK054_15615

9. rxn04703, EC 1.1.1.-
   H2O + 2 NAD + UDP-N-acetyl-D-galactosamine <-> UDP-N-acetyl-D-galactosaminuronic acid + 2 NADH + 3 H+  (cytosol)
   Genes: cpip:CJF12_18980

10. UDP-N-acetyl-D-glucosamine:NAD+ 6-oxidoreductase, EC 1.1.1.136
   H2O + 2 NAD + UDP-N-acetylglucosamine <-> UDP-N-acetyl-D-glucosaminouronate + 2 NADH + 3 H+  (cytosol)
   Genes: hsc:HVS_10085

11. Udp-N-Acetylglucosamine Hydro-Lyase (Inverting; Udp-2-Acetamido-2,6-Dideoxy-Beta-L-Arabino-Hexos-4-Ulose-Forming), EC 4.2.1.115
   UDP-N-acetylglucosamine -> UDP-2-acetamido-2,6-dideoxy-beta-L-arabino-4-hexulose + H2O  (cytosol)
   Genes: dal:Dalk_0626 or mib:UY43_C0001G0711

12. Phosphoenolpyruvate:Udp-N-Acetyl-D-Glucosamine 1-Carboxyvinyl-Transferase, EC 2.5.1.7
   UDP-N-acetylglucosamine + Phosphoenolpyruvate -> UDP-N-acetylglucosamine enolpyruvate + Phosphate  (cytosol)
   Genes: fgl:EM308_17640

13. UDP-N-acetylmuramate:NADP+ oxidoreductase, EC 1.1.1.158, 1.3.1.98
   UDP-MurNAc + NAD <-> NADH + H+ + UDP-N-acetylglucosamine enolpyruvate  (cytosol)

14. N-Acetyl-D-glucosamine amidohydrolase, EC 3.5.1.33
   H2O + N-Acetyl-D-glucosamine <-> GLUM + Acetate  (cytosol)

15. Atp:D-Glucosamine 6-Phosphotransferase, EC 2.7.1.1, 2.7.1.8
   GLUM + ATP <-> ADP + H+ + D-Glucosamine phosphate  (cytosol)
   Genes: chrz:CO230_10410

16. N-Acetyl-D-Glucosamine 2-Epimerase, EC 2.7.1.59, 5.1.3.8
   N-Acetyl-D-glucosamine <-> N-Acetyl-D-mannosamine  (cytosol)

17. N-Acetyl-D-Mannosamine N-Acetylmannosaminohydrolase, EC 3.2.1.-, 5.1.3.14
   UDP + N-Acetyl-D-mannosamine <-> H2O + UDP-N-acetyl-D-mannosamine  (cytosol)

Subsystem: Amino sugar and nucleotide sugar metabolism